A KEGG organism pathway
Organism: Prevotella bivia (Prokaryotes > Bacteria > Bacteroidota > Prevotella)
Genes are placed on KEGG's reference pathway by orthology. The organism may not use every step.

Reactions:
Succinate + Quinone => Fumarate + Hydroquinone. Quinone + Succinate <=> Hydroquinone + Fumarate (R02164, EC 1.3.5.1). Catalysed by succinate dehydrogenase flavoprotein subunit: QP022_02995; succinate dehydrogenase iron-sulfur subunit: QP022_02990; succinate dehydrogenase cytochrome b subunit: QP022_03000.
Ubiquinone + NADH + H+ => Ubiquinol + NAD+. Ubiquinone + NADH + H+ + 4 H+ <=> Ubiquinol + NAD+ + 4 H+ (R11945, EC 7.1.1.2). Catalysed by NADH-quinone oxidoreductase subunit A: QP022_09165; NADH-quinone oxidoreductase subunit B: QP022_09170; NADH-quinone oxidoreductase subunit H: nuoH (QP022_09180); NADH-quinone oxidoreductase subunit I: QP022_09185; NADH-quinone oxidoreductase subunit J: QP022_09190; NADH-quinone oxidoreductase subunit K: nuoK (QP022_09195); NADH-quinone oxidoreductase subunit L: QP022_09200; NADH-quinone oxidoreductase subunit M: QP022_09205; NADH-quinone oxidoreductase subunit N: QP022_09210; NADH-quinone oxidoreductase subunit C/D: QP022_09175.

Other genes on the map:
QP022_02605: NAD(P)/FAD-dependent oxidoreductase [K03885; EC 1.6.5.9]
QP022_00035: cytochrome ubiquinol oxidase subunit I [K00425; EC 7.1.1.7]
QP022_00040: cytochrome d ubiquinol oxidase subunit II [K00426; EC 7.1.1.7]
atpA (QP022_06990): F0F1 ATP synthase subunit alpha [K02111; EC 7.1.2.2, 7.2.2.1]
atpD (QP022_07025): F0F1 ATP synthase subunit beta [K02112; EC 7.1.2.2, 7.2.2.1]
QP022_06985: F0F1 ATP synthase subunit gamma [K02115]
QP022_06995: F0F1 ATP synthase subunit delta [K02113]
QP022_07020: F0F1 ATP synthase subunit epsilon [K02114]
QP022_07010: F0F1 ATP synthase subunit A [K02108]
atpF (QP022_07000): F0F1 ATP synthase subunit B [K02109]
atpE (QP022_07005): ATP synthase F0 subunit C [K02110]
QP022_09080: RNA degradosome polyphosphate kinase [K00937; EC 2.7.4.1]

The pathway described above: Oxidative phosphorylation - Prevotella bivia
KEGG pathway pbiv00190
Class: Metabolism > Energy metabolism

Modules complete in this genome:
F-type ATPase, prokaryotes and chloroplasts (M00157)
